Lipopolysaccharide biosynthesis in Flavobacterium johnsoniae

Class: Bacterial outer membrane biogenesis. Proteins placed by automatic annotation (unreviewed entries).

Member: 3-deoxy-8-phosphooctulonate synthase (EC 2.5.1.55). Genes: BKM63_14705 (A0A1J7C7U5)
  D-arabinose 5-phosphate + phosphoenolpyruvate + H2O = 3-deoxy-alpha-D-manno-2-octulosonate-8-phosphate + phosphate [RHEA:14053]
